A KEGG organism pathway
Organism: Sphingomonas cannabina (Prokaryotes > Bacteria > Alphaproteobacteria > Sphingomonas)
The steps and any description are KEGG's general ones. This genome's genes are matched to them by orthology.

## Reactions
L-Selenocysteine => L-Alanine + Hydrogen selenide. L-Selenocysteine + Reduced acceptor <=> Hydrogen selenide + L-Alanine + Acceptor (R03599, EC 4.4.1.16). Catalysed by cysteine desulfurase / selenocysteine lyase: LZK98_19275.
Selenate => Adenylyl selenate. ATP + Selenate <=> Diphosphate + Adenylyl selenate (R04929, EC 2.7.7.4). Catalysed by bifunctional enzyme CysN/CysC: cysN (LZK98_08590); sulfate adenylyltransferase subunit 2: cysD (LZK98_08585).
L-Selenocystathionine => Selenohomocysteine. L-Selenocystathionine + H2O <=> Selenohomocysteine + Ammonia + Pyruvate (R04941, EC 4.4.1.13). Catalysed by cysteine-S-conjugate beta-lyase: metC (LZK98_20070).
Selenohomocysteine => L-Selenomethionine. Selenohomocysteine + 5-Methyltetrahydropteroyltri-L-glutamate <=> L-Selenomethionine + Tetrahydropteroyltri-L-glutamate (R09365, EC 2.1.1.13, 2.1.1.14). Catalysed by 5-methyltetrahydrofolate--homocysteine methyltransferase: metH (LZK98_06400), LZK98_06395; 5-methyltetrahydropteroyltriglutamate--homocysteine methyltransferase: metE (LZK98_15740).
L-Selenomethionine => Methaneselenol. L-Selenomethionine + H2O <=> Methaneselenol + Ammonia + 2-Oxobutanoate (R04770, EC 4.4.1.11). Catalysed by methionine-gamma-lyase: LZK98_19495.
L-Selenomethionine => Selenomethionyl-tRNA(Met). ATP + L-Selenomethionine + tRNA(Met) <=> AMP + Diphosphate + Selenomethionyl-tRNA(Met) (R04773, EC 6.1.1.10). Catalysed by methionyl-tRNA synthetase: metG (LZK98_12260).
Selenite => Hydrogen selenide. Hydrogen selenide + 3 NADP+ + 3 H2O <=> Selenite + 3 NADPH + 5 H+ (R03596, EC 1.8.1.9). Catalysed by thioredoxin reductase (NADPH): trxB (LZK98_10555), LZK98_13685.
Methylselenic acid => Methaneselenol. 2 NADPH + 2 H+ + Methylselenic acid <=> 2 NADP+ + 2 H2O + Methaneselenol (R09372, EC 1.8.1.9). Catalysed by thioredoxin reductase (NADPH): trxB, LZK98_13685.

The pathway described above: Selenocompound metabolism - Sphingomonas cannabina
KEGG pathway scab00450
Class: Metabolism > Metabolism of other amino acids
